L-valine biosynthesis in Actinoplanes utahensis

Class: Amino-acid biosynthesis. Proteins placed by automatic annotation (unreviewed entries).

Sub-pathway: L-valine from pyruvate
Step 1 of 4: acetolactate synthase (EC 2.2.1.6). Genes: MB27_22720 (A0A0A6UHB6), MB27_22725 (A0A0A6UJ24)
  2 pyruvate + H(+) = (2S)-2-acetolactate + CO2 [RHEA:25249]
Step 2 of 4: ketol-acid reductoisomerase (NADP(+)) (EC 1.1.1.86); ketol-acid reductoisomerase [NAD(P)(+)] (EC 1.1.1.383). Genes: ilvC (MB27_22730, A0A0A6X5N8)
  (2R)-2,3-dihydroxy-3-methylbutanoate + NADP(+) = (2S)-2-acetolactate + NADPH + H(+) [RHEA:22068]
  (2R,3R)-2,3-dihydroxy-3-methylpentanoate + NADP(+) = (S)-2-ethyl-2-hydroxy-3-oxobutanoate + NADPH + H(+) [RHEA:13493]
Step 3 of 4: dihydroxy-acid dehydratase (EC 4.2.1.9). Genes: ilvD (MB27_22710, A0A0A6UMA7)
  (2R)-2,3-dihydroxy-3-methylbutanoate = 3-methyl-2-oxobutanoate + H2O [RHEA:24809]
  (2R,3R)-2,3-dihydroxy-3-methylpentanoate = (S)-3-methyl-2-oxopentanoate + H2O [RHEA:27694]
Step 4 of 4: branched-chain-amino-acid transaminase (EC 2.6.1.42). Genes: MB27_22750 (A0A0A6UJ29)
  L-isoleucine + 2-oxoglutarate = (S)-3-methyl-2-oxopentanoate + L-glutamate [RHEA:24801]
  L-valine + 2-oxoglutarate = 3-methyl-2-oxobutanoate + L-glutamate [RHEA:24813]
  L-leucine + 2-oxoglutarate = 4-methyl-2-oxopentanoate + L-glutamate [RHEA:18321]
